A KEGG organism pathway
Organism: Desulfurella acetivorans (Prokaryotes > Bacteria > Campylobacterota > Desulfurella)
Genes are placed on KEGG's reference pathway by orthology. The organism may not use every step.

[Reaction sequence 1]
(1) Pyruvate => (S)-2-Acetolactate. (S)-2-Acetolactate + CO2 <=> 2 Pyruvate (R00226, EC 2.2.1.6). Catalysed by acetolactate synthase I/II/III large subunit: DESACE_01410; acetolactate synthase I/III small subunit: DESACE_01405.
(2) (S)-2-Acetolactate <=> 3-Hydroxy-3-methyl-2-oxobutanoic acid (R05071, EC 1.1.1.86). Catalysed by ketol-acid reductoisomerase: DESACE_01400.
(3) 3-Hydroxy-3-methyl-2-oxobutanoic acid <=> (R)-2,3-Dihydroxy-3-methylbutanoate. (R)-2,3-Dihydroxy-3-methylbutanoate + NADP+ <=> 3-Hydroxy-3-methyl-2-oxobutanoic acid + NADPH + H+ (R04440, EC 1.1.1.86). Catalysed by ketol-acid reductoisomerase: DESACE_01400.
- Alternative to steps 2-3: (S)-2-Acetolactate => (R)-2,3-Dihydroxy-3-methylbutanoate. (R)-2,3-Dihydroxy-3-methylbutanoate + NADP+ <=> (S)-2-Acetolactate + NADPH + H+ (R04439, EC 1.1.1.86). Catalysed by ketol-acid reductoisomerase: DESACE_01400.
(4) (R)-2,3-Dihydroxy-3-methylbutanoate => 3-Methyl-2-oxobutanoic acid. (R)-2,3-Dihydroxy-3-methylbutanoate <=> 3-Methyl-2-oxobutanoic acid + H2O (R04441, EC 4.2.1.9). Catalysed by dihydroxy-acid dehydratase: DESACE_08830.
(5) 3-Methyl-2-oxobutanoic acid => L-Valine. L-Valine + 2-Oxoglutarate <=> 3-Methyl-2-oxobutanoic acid + L-Glutamate (R01214, EC 2.6.1.42). Catalysed by branched-chain amino acid aminotransferase: DESACE_04830.
(6) New starting compound: 2-Oxobutanoate => (S)-2-Aceto-2-hydroxybutanoate. Pyruvate + 2-Oxobutanoate <=> (S)-2-Aceto-2-hydroxybutanoate + CO2 (R08648, EC 2.2.1.6). Catalysed by acetolactate synthase I/II/III large subunit: DESACE_01410; acetolactate synthase I/III small subunit: DESACE_01405.
(7) (S)-2-Aceto-2-hydroxybutanoate <=> (R)-3-Hydroxy-3-methyl-2-oxopentanoate (R05069, EC 1.1.1.86). Catalysed by ketol-acid reductoisomerase: DESACE_01400.
(8) (R)-3-Hydroxy-3-methyl-2-oxopentanoate <=> (R)-2,3-Dihydroxy-3-methylpentanoate. (R)-2,3-Dihydroxy-3-methylpentanoate + NADP+ <=> (R)-3-Hydroxy-3-methyl-2-oxopentanoate + NADPH + H+ (R05068, EC 1.1.1.86). Catalysed by ketol-acid reductoisomerase: DESACE_01400.
(9) (R)-2,3-Dihydroxy-3-methylpentanoate => (S)-3-Methyl-2-oxopentanoic acid. (R)-2,3-Dihydroxy-3-methylpentanoate <=> (S)-3-Methyl-2-oxopentanoic acid + H2O (R05070, EC 4.2.1.9). Catalysed by dihydroxy-acid dehydratase: DESACE_08830.
(10) (S)-3-Methyl-2-oxopentanoic acid => L-Isoleucine. L-Isoleucine + 2-Oxoglutarate <=> (S)-3-Methyl-2-oxopentanoic acid + L-Glutamate (R02199, EC 2.6.1.42). Catalysed by branched-chain amino acid aminotransferase: DESACE_04830.

[Reaction sequence 2]
(1) 3-Methyl-2-oxobutanoic acid + Acetyl-CoA => alpha-Isopropylmalate. alpha-Isopropylmalate + CoA <=> Acetyl-CoA + 3-Methyl-2-oxobutanoic acid + H2O (R01213, EC 2.3.3.13). Catalysed by 2-isopropylmalate synthase: DESACE_05855, DESACE_01385, DESACE_06865.
(2) alpha-Isopropylmalate <=> (2R,3S)-3-Isopropylmalate. alpha-Isopropylmalate <=> 2-Isopropylmaleate + H2O (R03968, EC 4.2.1.33). Catalysed by 3-isopropylmalate/(R)-2-methylmalate dehydratase large subunit: DESACE_04875; 3-isopropylmalate/(R)-2-methylmalate dehydratase small subunit: leuD (DESACE_04870). Then: (2R,3S)-3-Isopropylmalate <=> 2-Isopropylmaleate + H2O (R04001, EC 4.2.1.33). Catalysed by 3-isopropylmalate/(R)-2-methylmalate dehydratase large subunit: DESACE_04875; 3-isopropylmalate/(R)-2-methylmalate dehydratase small subunit: leuD.
(3) (2R,3S)-3-Isopropylmalate => 4-Methyl-2-oxopentanoate. (2R,3S)-3-Isopropylmalate + NAD+ <=> (2S)-2-Isopropyl-3-oxosuccinate + NADH + H+ (R04426, EC 1.1.1.85). Catalysed by 3-isopropylmalate dehydrogenase: DESACE_04865. Then: 4-Methyl-2-oxopentanoate + CO2 <=> (2S)-2-Isopropyl-3-oxosuccinate (R01652). Non-enzymatic.

[Reaction sequence 3 (genes listed for only part of it)]
(1) Pyruvate => (R)-2-Methylmalate. Reaction R07399. No gene is listed for this step.
(2) (R)-2-Methylmalate => 2-Methylmaleate. (R)-2-Methylmalate <=> 2-Methylmaleate + H2O (R03896, EC 4.2.1.35). Catalysed by 3-isopropylmalate/(R)-2-methylmalate dehydratase large subunit: DESACE_04875; 3-isopropylmalate/(R)-2-methylmalate dehydratase small subunit: leuD.
(3) 2-Methylmaleate => D-erythro-3-Methylmalate. 2-Methylmaleate + H2O <=> D-erythro-3-Methylmalate (R03898, EC 4.2.1.35). Catalysed by 3-isopropylmalate/(R)-2-methylmalate dehydratase large subunit: DESACE_04875; 3-isopropylmalate/(R)-2-methylmalate dehydratase small subunit: leuD.
(4) D-erythro-3-Methylmalate => 2-Oxobutanoate. 2-Oxobutanoate + CO2 + NADH + H+ <=> D-erythro-3-Methylmalate + NAD+ (R00994, EC 1.1.1.85). Catalysed by 3-isopropylmalate dehydrogenase: DESACE_04865.

[Further reactions]
- L-Threonine => 2-Oxobutanoate. L-Threonine <=> 2-Oxobutanoate + Ammonia (R00996, EC 4.3.1.19). Catalysed by threonine dehydratase: DESACE_09155.
- L-Leucine <=> 4-Methyl-2-oxopentanoate. L-Leucine + 2-Oxoglutarate <=> 4-Methyl-2-oxopentanoate + L-Glutamate (R01090, EC 2.6.1.42). Catalysed by branched-chain amino acid aminotransferase: DESACE_04830.

This pathway is Valine, leucine and isoleucine biosynthesis - Desulfurella acetivorans.
KEGG pathway dav00290
Class: Metabolism > Amino acid metabolism

[Modules complete in this genome]
- Valine/isoleucine biosynthesis, pyruvate => valine / 2-oxobutanoate => isoleucine (M00019)
- Isoleucine biosynthesis, threonine => 2-oxobutanoate => isoleucine (M00570)
- Leucine biosynthesis, 2-oxoisovalerate => 2-oxoisocaproate (M00432)
